# Osteoclast differentiation - Felis catus (domestic cat)
KEGG pathway fca04380
Organism: Felis catus (domestic cat) (Eukaryotes > Animals > Mammals > Carnivora)
The steps and any description are KEGG's general ones. This genome's genes are matched to them by orthology.
Class: Organismal Systems > Development and regeneration

The osteoclasts, multinucleared cells originating from the hematopoietic monocyte-macrophage lineage, are responsible for bone resorption. Osteoclastogenesis is mainly regulated by signaling pathways activated by RANK and immune receptors, whose ligands are expressed on the surface of osteoblasts. Signaling from RANK changes gene expression patterns through transcription factors like NFATc1 and characterizes the active osteoclast.

Interactions and regulation (reference wiring, genes placed by orthology)
CSF1 activates CSF1R.
CSF1R indirectly activates GRB2 and PIK3R1 group (PIK3R1, PIK3R3, PIK3R2, PIK3CB, PIK3CD, PIK3CA).
GRB2 indirectly activates MAPK1/MAPK3.
PIK3R1 group indirectly activates AKT2/AKT1/AKT3.
IFNG activates IFNGR1/IFNGR2.
IFNGR1/IFNGR2 indirectly activates STAT1.
STAT1 indirectly inhibits TRAF6/TRAF2.
TRAF6/TRAF2 activates the complex of MAP3K7 + TAB1/TAB2.
TRAF6/TRAF2 binds LCK/FYN and GAB2.
TRAF6/TRAF2 indirectly activates RAC1 and MAP3K14.
LCK/FYN indirectly activates PIK3R1 group.
MAP3K14 activates CHUK by phosphorylation.
CHUK activates RELB/NFKB2 by phosphorylation.
RELB/NFKB2 induces expression of NFATC1 and IFNB1.
GAB2 binds PLCG2.
RAC1 activates NOX1 group (NOX1, CYBA, NCF2, NCF1, NCF4).
IL1A/IL1B activates IL1R1.
IL1R1 indirectly activates TRAF6/TRAF2.
CYLD inhibits TRAF6/TRAF2.
CYLD binds SQSTM1.
SQSTM1 binds TRAF6/TRAF2.
TNF activates TNFRSF1A.
TNFRSF1A activates TRAF6/TRAF2.
TGFB1/TGFB2 activates TGFBR1/TGFBR2.
TNFRSF11B inhibits TNFSF11.
TNFSF11 activates TNFRSF11A.
TNFRSF11A activates TRAF6/TRAF2.
TNFRSF11A indirectly activates BTK/TEC/111559190 [BTK].
TNFRSF11A indirectly activates FCGR1A/FCGR2B/FCGR3A and TYROBP by phosphorylation.
BTK/TEC/111559190 [BTK] activates PLCG2 by phosphorylation.
BTK/TEC/111559190 [BTK] binds BLNK/LCP2.
BLNK/LCP2 binds PLCG2.
FHL2 inhibits TRAF6/TRAF2.
MAP3K7 indirectly activates MAP2K1, MAP2K6 and MAP2K7 by phosphorylation.
MAP3K7 activates IKBKB by phosphorylation.
IKBKB phosphorylates NFKBIA.
NFKBIA dissociates from NFKB1/RELA.
NFKB1/RELA induces expression of NFATC1 and IFNB1.
MAP2K6 activates MAPK13 group (MAPK13, MAPK14, MAPK11, MAPK12) by phosphorylation.
MAPK13 group activates FOS group (FOS, FOSL1, FOSL2, FOSB, JUN, JUND, JUNB) by phosphorylation.
FOS group induces expression of NFATC1, IFNB1, CTSK, ACP5, CALCR and ITGB3.
MAP2K7 activates MAPK9/MAPK8/MAPK10 by phosphorylation.
MAPK9/MAPK8/MAPK10 activates FOS group by phosphorylation.
The complex of OSCAR group (OSCAR, LILRA5, 101082108 [LILR], 101082866 [LILR], 101094553 [LILR], 101094804 [LILR], 102899271 [LILR], 111558116 [LILR]) + FCGR1A/FCGR2B/FCGR3A binds SYK.
SYK activates BLNK/LCP2 by phosphorylation.
The complex of TREM2 group (TREM2, SIRPA, 101085539 [SIRPA_B1_G], 101085793 [SIRPA_B1_G], 105259814 [SIRPA_B1_G]) + TYROBP binds SYK.
Hydrogen peroxide indirectly activates MAPK13 group and MAPK9/MAPK8/MAPK10.
PPP3CB group (PPP3CB, PPP3CC, PPP3CA, PPP3R1, PPP3R2) activates NFATC1 by dephosphorylation.
NFATC1 induces expression of CTSK, ACP5, CALCR and ITGB3.
IFNB1 activates IFNAR1/IFNAR2.
IFNAR1/IFNAR2 binds JAK1/TYK2.
JAK1/TYK2 activates STAT1/STAT2 by phosphorylation.
STAT1/STAT2 binds IRF9.
IRF9 indirectly inhibits FOS.
SOCS1/SOCS3 binds JAK1/TYK2.
PPARG induces expression of FOS.

Genes
PIK3CB (101091892): LOW QUALITY PROTEIN: phosphatidylinositol 4,5-bisphosphate 3-kinase catalytic subunit beta isoform [K00922; EC 2.7.1.153]
PIK3CD (101094274): phosphatidylinositol 4,5-bisphosphate 3-kinase catalytic subunit delta isoform isoform X1 [K00922; EC 2.7.1.153]
PIK3CA (101097413): phosphatidylinositol 4,5-bisphosphate 3-kinase catalytic subunit alpha isoform [K00922; EC 2.7.1.153]
CTSK (101093379): cathepsin K [K01371; EC 3.4.22.38]
NFKB1 (100142683): nuclear factor NF-kappa-B p105 subunit isoform X1 [K02580]
PIK3R1 (100271864): phosphatidylinositol 3-kinase regulatory subunit alpha isoform X3 [K02649]
PIK3R3 (101093286): phosphatidylinositol 3-kinase regulatory subunit gamma isoform X1 [K02649]
PIK3R2 (101093586): phosphatidylinositol 3-kinase regulatory subunit beta [K02649]
TNF (493755): tumor necrosis factor precursor [K03156]
TNFRSF1A (493957): tumor necrosis factor receptor superfamily member 1A precursor [K03158]
TRAF2 (101096363): TNF receptor-associated factor 2 isoform X1 [K03173; EC 2.3.2.27]
TRAF6 (101099750): TNF receptor-associated factor 6 [K03175; EC 2.3.2.27]
PPP3CB (101086926): serine/threonine-protein phosphatase 2B catalytic subunit beta isoform isoform X1 [K04348; EC 3.1.3.16]
PPP3CC (101093097): serine/threonine-protein phosphatase 2B catalytic subunit gamma isoform isoform X2 [K04348; EC 3.1.3.16]
PPP3CA (101097144): serine/threonine-protein phosphatase 2B catalytic subunit alpha isoform isoform X1 [K04348; EC 3.1.3.16]
GRB2 (101099916): growth factor receptor-bound protein 2 isoform X1 [K04364]
MAP2K1 (101081387): dual specificity mitogen-activated protein kinase kinase 1 isoform X2 [K04368; EC 2.7.12.2]
MAPK1 (101087614): mitogen-activated protein kinase 1 [K04371; EC 2.7.11.24]
MAPK3 (101087958): mitogen-activated protein kinase 3 [K04371; EC 2.7.11.24]
FOS (493935): proto-oncogene c-Fos [K04379]
IL1A (493944): interleukin-1 alpha precursor [K04383]
IL1R1 (101080705): interleukin-1 receptor type 1 isoform X1 [K04386]
TGFBR2 (101091725): TGF-beta receptor type-2 [K04388; EC 2.7.11.30]
RAC1 (101101277): ras-related C3 botulinum toxin substrate 1 isoform X1 [K04392]
TAB1 (101083606): TGF-beta-activated kinase 1 and MAP3K7-binding protein 1 isoform X3 [K04403]
TAB2 (101098714): TGF-beta-activated kinase 1 and MAP3K7-binding protein 2 [K04404]
MAP3K7 (101095899): mitogen-activated protein kinase kinase kinase 7 isoform X1 [K04427; EC 2.7.11.25]
MAP2K7 (101095157): dual specificity mitogen-activated protein kinase kinase 7 isoform X1 [K04431; EC 2.7.12.2]
MAP2K6 (101089813): dual specificity mitogen-activated protein kinase kinase 6 isoform X1 [K04433; EC 2.7.12.2]
MAPK9 (101084765): mitogen-activated protein kinase 9 isoform X1 [K04440; EC 2.7.11.24]
MAPK8 (101091310): mitogen-activated protein kinase 8 isoform X1 [K04440; EC 2.7.11.24]
MAPK10 (101101463): mitogen-activated protein kinase 10 isoform X1 [K04440; EC 2.7.11.24]
MAPK13 (101091536): mitogen-activated protein kinase 13 isoform X1 [K04441; EC 2.7.11.24]
MAPK14 (101101135): mitogen-activated protein kinase 14 isoform X1 [K04441; EC 2.7.11.24]
MAPK11 (105260786): mitogen-activated protein kinase 11 isoform X1 [K04441; EC 2.7.11.24]
MAPK12 (111556320): mitogen-activated protein kinase 12 [K04441; EC 2.7.11.24]
NFATC1 (101101259): nuclear factor of activated T-cells, cytoplasmic 1 isoform X3 [K04446]
JUN (101097261): transcription factor AP-1 [K04448]
JUND (105259780): transcription factor jun-D [K04449]
AKT2 (100499544): RAC-beta serine/threonine-protein kinase isoform X1 [K04456; EC 2.7.11.1]
AKT1 (101087931): RAC-alpha serine/threonine-protein kinase [K04456; EC 2.7.11.1]
AKT3 (101092818): RAC-gamma serine/threonine-protein kinase isoform X2 [K04456; EC 2.7.11.1]
MAP3K14 (101083468): mitogen-activated protein kinase kinase kinase 14 [K04466; EC 2.7.11.25]
CHUK (101095617): inhibitor of nuclear factor kappa-B kinase subunit alpha isoform X1 [K04467; EC 2.7.11.10]
NFKB2 (101080578): nuclear factor NF-kappa-B p100 subunit isoform X1 [K04469]
FOSL1 (101101337): fos-related antigen 1 isoform X2 [K04502]
IL1B (768274): interleukin-1 beta precursor [K04519]
CALCR (101087825): calcitonin receptor [K04576]
TGFBR1 (101094057): TGF-beta receptor type-1 isoform X1 [K04674; EC 2.7.11.30]
IFNG (493965): interferon gamma precursor [K04687]
IRF9 (101100970): interferon regulatory factor 9 isoform X1 [K04693]
SOCS1 (111558242): suppressor of cytokine signaling 1 [K04694]
SOCS3 (101081846): suppressor of cytokine signaling 3 [K04696]
NFKBIA (101090622): NF-kappa-B inhibitor alpha [K04734]
RELA (101096604): transcription factor p65 [K04735]
ITPR1 (101100546): inositol 1,4,5-trisphosphate receptor type 1 isoform X3 [K04958]
ITPR2 (101101230): inositol 1,4,5-trisphosphate receptor type 2 isoform X1 [K04959]
ITPR3 (101087993): LOW QUALITY PROTEIN: inositol 1,4,5-trisphosphate receptor type 3 [K04960]
CSF1R (493706): macrophage colony-stimulating factor 1 receptor precursor [K05090; EC 2.7.10.1]
IFNAR1 (101092535): interferon alpha/beta receptor 1 [K05130]
IFNAR2 (101090285): interferon alpha/beta receptor 2 [K05131]
IFNGR1 (101086811): interferon gamma receptor 1 [K05132]
IFNGR2 (101092286): interferon gamma receptor 2 isoform X1 [K05133]
TNFRSF11A (101090651): tumor necrosis factor receptor superfamily member 11A [K05147]
TNFRSF11B (101096878): tumor necrosis factor receptor superfamily member 11B isoform X1 [K05148]
IFNB1 (493849): interferon beta precursor [K05415]
CSF1 (101091467): macrophage colony-stimulating factor 1 isoform X1 [K05453]
TNFSF11 (724036): tumor necrosis factor ligand superfamily member 11 [K05473]
FYN (101085720): tyrosine-protein kinase Fyn isoform X1 [K05703; EC 2.7.10.2]
ATP2A1 (101091492): sarcoplasmic/endoplasmic reticulum calcium ATPase 1 isoform X2 [K05853; EC 7.2.2.10]
ATP2A3 (101101678): sarcoplasmic/endoplasmic reticulum calcium ATPase 3 isoform X1 [K05853; EC 7.2.2.10]
ATP2A2 (493691): sarcoplasmic/endoplasmic reticulum calcium ATPase 2 [K05853; EC 7.2.2.10]
SYK (101087013): tyrosine-protein kinase SYK isoform X3 [K05855; EC 2.7.10.2]
LCK (101098805): tyrosine-protein kinase Lck isoform X2 [K05856; EC 2.7.10.2]
PLCG2 (101080675): 1-phosphatidylinositol 4,5-bisphosphate phosphodiesterase gamma-2 [K05859; EC 3.1.4.11]
CAMK4 (101095400): calcium/calmodulin-dependent protein kinase type IV isoform X1 [K05869; EC 2.7.11.17]
PPP3R1 (101090344): calcineurin subunit B type 1 isoform X2 [K06268]
PPP3R2 (101097765): calcineurin subunit B type 2 [K06268]
FCGR3A (493677): low affinity immunoglobulin gamma Fc region receptor III-A precursor [K06463]
ITGB3 (101092159): integrin beta-3 isoform X2 [K06493]
FCGR1A (101087936): LOW QUALITY PROTEIN: high affinity immunoglobulin gamma Fc receptor I [K06498]
101082108: leukocyte immunoglobulin-like receptor subfamily B member 4 isoform X1 [K06512]
101082866: leukocyte immunoglobulin-like receptor subfamily B member 3 isoform X1 [K06512]
101094553: leukocyte immunoglobulin-like receptor subfamily A member 6 isoform X1 [K06512]
101094804: leukocyte immunoglobulin-like receptor subfamily B member 3 isoform X1 [K06512]
102899271: leukocyte immunoglobulin-like receptor subfamily B member 3 isoform X1 [K06512]
LILRA5 (102899310): leukocyte immunoglobulin-like receptor subfamily A member 5 isoform X4 [K06512]
111558116: leukocyte immunoglobulin-like receptor subfamily A member 6 isoform X4 [K06512]
SIRPA (101084787): tyrosine-protein phosphatase non-receptor type substrate 1 isoform X1 [K06551]
101085539: signal-regulatory protein beta-1-like isoform X2 [K06551]
101085793: signal-regulatory protein beta-1 [K06551]
105259814: signal-regulatory protein beta-1-like [K06551]
IKBKB (100142682): inhibitor of nuclear factor kappa-B kinase subunit beta isoform X2 [K07209; EC 2.7.11.10]
IKBKG (101086544): NF-kappa-B essential modulator isoform X1 [K07210]
LCP2 (101096877): lymphocyte cytosolic protein 2 isoform X1 [K07361]
TEC (101095493): tyrosine-protein kinase Tec isoform X1 [K07364; EC 2.7.10.2]
BTK (101088062): LOW QUALITY PROTEIN: tyrosine-protein kinase BTK [K07370; EC 2.7.10.2]
111559190: LOW QUALITY PROTEIN: tyrosine-protein kinase BTK-like [K07370; EC 2.7.10.2]
BLNK (101086423): B-cell linker protein isoform X1 [K07371]
TYROBP (101082964): TYRO protein tyrosine kinase-binding protein isoform X1 [K07992]
NOX1 (101086376): LOW QUALITY PROTEIN: NADPH oxidase 1 [K08008]
CYBA (101091745): cytochrome b-245 light chain [K08009]
NCF2 (101088712): neutrophil cytosol factor 2 isoform X1 [K08010]
NCF1 (101098840): neutrophil cytosol factor 1 isoform X1 [K08011]
NCF4 (101095507): neutrophil cytosol factor 4 isoform X1 [K08012]
GAB2 (101101410): GRB2-associated-binding protein 2 isoform X2 [K08091]
PPARG (101095161): peroxisome proliferator-activated receptor gamma isoform X1 [K08530]
CYLD (101094641): ubiquitin carboxyl-terminal hydrolase CYLD isoform X1 [K08601; EC 3.4.19.12]
JUNB (101085606): transcription factor jun-B [K09028]
FOSB (101095060): protein fosB isoform X1 [K09029]
FOSL2 (101093515): fos-related antigen 2 isoform X1 [K09030]
RELB (101085762): LOW QUALITY PROTEIN: transcription factor RelB [K09253]
SPI1 (101094951): transcription factor PU.1 isoform X4 [K09438]
MITF (101091431): microphthalmia-associated transcription factor isoform X7 [K09455]
JAK1 (101084377): tyrosine-protein kinase JAK1 [K11217; EC 2.7.10.2]
TYK2 (101090171): non-receptor tyrosine-protein kinase TYK2 [K11219; EC 2.7.10.2]
STAT1 (101084561): signal transducer and activator of transcription 1-alpha/beta [K11220]
STAT2 (101099224): signal transducer and activator of transcription 2 isoform X1 [K11221]
FCGR2B (101087550): Fc fragment of IgG, low affinity IIb, receptor (CD32) [K12560]
TGFB1 (768263): transforming growth factor beta-1 isoform X2 [K13375]
TGFB2 (101093414): transforming growth factor beta-2 isoform X2 [K13376]
OSCAR (105261216): osteoclast-associated immunoglobulin-like receptor [K14377]
TREM2 (101099297): triggering receptor expressed on myeloid cells 2 [K14378]
ACP5 (101100541): tartrate-resistant acid phosphatase type 5 [K14379; EC 3.1.3.2]
FHL2 (101100121): four and a half LIM domains protein 2 [K14380]
SQSTM1 (101085431): sequestosome-1 isoform X2 [K14381]
NFATC2 (101080520): nuclear factor of activated T-cells, cytoplasmic 2 isoform X1 [K17332]
TMEM64 (101087554): transmembrane protein 64 [K26770]
